GMP biosynthesis via salvage pathway in Gilliamella apicola

Class: Purine metabolism. Proteins placed by automatic annotation (unreviewed entries).

Sub-pathway: GMP from guanine
Step 1 of 1: hypoxanthine phosphoribosyltransferase (EC 2.4.2.8); xanthine phosphoribosyltransferase (EC 2.4.2.22). Genes: gpt (DKK70_07190, A0A2V4E4X8)
  GMP + diphosphate = guanine + 5-phospho-alpha-D-ribose 1-diphosphate [RHEA:25424]
  IMP + diphosphate = hypoxanthine + 5-phospho-alpha-D-ribose 1-diphosphate [RHEA:17973]
  XMP + diphosphate = xanthine + 5-phospho-alpha-D-ribose 1-diphosphate [RHEA:10800]
